Organism: Caldilinea aerophila DSM 14535 NBRC 104270, genome GCF_000281175.1 (Chloroflexota); 14 of 15 orthologous groups of one pathway present.

- NuoB, NADH:ubiquinone oxidoreductase 20 kD subunit (chain B) or related Fe-S oxidoreductase (COG0377; EC 7.1.1.2): CLDAP_RS04415 (WP_014432155.1, 185 aa)
  a ubiquinone + NADH + 5 H(+)(in) = a ubiquinol + NAD(+) + 4 H(+)(out)
- NuoD, NADH:ubiquinone oxidoreductase 49 kD subunit (chain D) (COG0649; EC 7.1.1.2): CLDAP_RS22165 (WP_014432154.1, 609 aa), CLDAP_RS22550 (WP_083857697.1, 608 aa)
  a ubiquinone + NADH + 5 H(+)(in) = a ubiquinol + NAD(+) + 4 H(+)(out)
- NuoK, NADH:ubiquinone oxidoreductase subunit 11 or 4L (chain K) (COG0713; EC 7.1.1.2): CLDAP_RS04380 (WP_014432148.1, 100 aa), CLDAP_RS04440 (WP_014432160.1, 104 aa)
  a ubiquinone + NADH + 5 H(+)(in) = a ubiquinol + NAD(+) + 4 H(+)(out)
- NuoA, NADH:ubiquinone oxidoreductase subunit 3 (chain A) (COG0838; EC 7.1.1.2): CLDAP_RS04420 (WP_014432156.1, 123 aa), CLDAP_RS04425 (WP_014432157.1, 118 aa)
  a ubiquinone + NADH + 5 H(+)(in) = a ubiquinol + NAD(+) + 4 H(+)(out)
- NuoJ, NADH:ubiquinone oxidoreductase subunit 6 (chain J) (COG0839; EC 7.1.1.2): CLDAP_RS04385 (WP_014432149.1, 177 aa), CLDAP_RS04435 (WP_014432159.1, 174 aa)
  a ubiquinone + NADH + 5 H(+)(in) = a ubiquinol + NAD(+) + 4 H(+)(out)
- NuoC, NADH:ubiquinone oxidoreductase 27 kD subunit (chain C) (COG0852; EC 7.1.1.2): CLDAP_RS22165 (WP_014432154.1, 609 aa), CLDAP_RS22550 (WP_083857697.1, 608 aa)
  a ubiquinone + NADH + 5 H(+)(in) = a ubiquinol + NAD(+) + 4 H(+)(out)
- NuoH, NADH:ubiquinone oxidoreductase subunit 1 (chain H) (COG1005; EC 7.1.1.2): CLDAP_RS04395 (WP_014432151.1, 329 aa), CLDAP_RS04430 (WP_014432158.1, 410 aa)
  a ubiquinone + NADH + 5 H(+)(in) = a ubiquinol + NAD(+) + 4 H(+)(out)
- NuoN, NADH:ubiquinone oxidoreductase subunit 2 (chain N) (COG1007; EC 7.1.1.2): CLDAP_RS04365 (WP_014432145.1, 491 aa), CLDAP_RS04460 (WP_014432164.1, 498 aa)
  a ubiquinone + NADH + 5 H(+)(in) = a ubiquinol + NAD(+) + 4 H(+)(out)
- NuoM, NADH:ubiquinone oxidoreductase subunit 4 (chain M) (COG1008; EC 7.1.1.2): CLDAP_RS04370 (WP_014432146.1, 514 aa), CLDAP_RS04455 (WP_014432163.1, 525 aa)
  a ubiquinone + NADH + 5 H(+)(in) = a ubiquinol + NAD(+) + 4 H(+)(out)
- NuoL, Membrane H+-translocase/NADH:ubiquinone oxidoreductase subunit 5 (chain L)/Multisubunit Na+/H+ antiporter, MnhA subunit (COG1009; EC 7.1.1.2): CLDAP_RS04375 (WP_014432147.1, 630 aa), CLDAP_RS04450 (WP_014432162.1, 748 aa), CLDAP_RS16895 (WP_052317600.1, 805 aa)
  a ubiquinone + NADH + 5 H(+)(in) = a ubiquinol + NAD(+) + 4 H(+)(out)
- NuoG, NADH dehydrogenase/NADH:ubiquinone oxidoreductase 75 kD subunit (chain G) (COG1034; EC 7.1.1.2): CLDAP_RS02995 (WP_014431873.1, 239 aa), CLDAP_RS14290 (WP_014434115.1, 242 aa)
  a ubiquinone + NADH + 5 H(+)(in) = a ubiquinol + NAD(+) + 4 H(+)(out)
- NuoI, Formate hydrogenlyase subunit 6/NADH:ubiquinone oxidoreductase 23 kD subunit (chain I) (COG1143; EC 7.1.1.2): CLDAP_RS03610 (WP_014431994.1, 80 aa), CLDAP_RS04390 (WP_014432150.1, 156 aa), CLDAP_RS19930 (WP_014435258.1, 409 aa), CLDAP_RS21650 (WP_014434788.1, 290 aa)
  a ubiquinone + NADH + 5 H(+)(in) = a ubiquinol + NAD(+) + 4 H(+)(out)
- NuoF, NADH:ubiquinone oxidoreductase, NADH-binding 51 kD subunit (chain F) (COG1894; EC 7.1.1.2): CLDAP_RS02990 (WP_052317468.1, 594 aa), CLDAP_RS14295 (WP_044276542.1, 565 aa), CLDAP_RS21870 (WP_070097047.1, 659 aa)
  a ubiquinone + NADH + 5 H(+)(in) = a ubiquinol + NAD(+) + 4 H(+)(out)
- NuoE, NADH:ubiquinone oxidoreductase 24 kD subunit (chain E) (COG1905; EC 7.1.1.2): CLDAP_RS02990 (WP_052317468.1, 594 aa), CLDAP_RS14295 (WP_044276542.1, 565 aa), CLDAP_RS14300 (WP_044276543.1, 199 aa), CLDAP_RS21870 (WP_070097047.1, 659 aa)
  a ubiquinone + NADH + 5 H(+)(in) = a ubiquinol + NAD(+) + 4 H(+)(out)
Not found in this genome: NDUFA12 (COG3761)

Pathway or system: NADH dehydrogenase.
